MapMan bin: Protein homeostasis > ubiquitin-proteasome system > N-degron pathways > Pro/N-degron pathway > GID ubiquitination complex > component GID5
Species: Amborella trichopoda
Database: MapMan bin assignment (PLAZA 5.0)
Identifier: 19.2.1.3.1.5
Parent bin: Protein homeostasis > ubiquitin-proteasome system > N-degron pathways > Pro/N-degron pathway > GID ubiquitination complex

Genes assigned to this bin (1):
- ATR0332G053
